Organism: Coffea canephora
Source: MapMan bin assignment (PLAZA 5.0)

Genes assigned to this bin (4):
Cc08_g07890, Cc06_g15130, Cc04_g14340, Cc08_g05290

MapMan bin: Cytoskeleton organisation > microfilament network > actin polymerisation > formin actin filament elongation factor activities > group-II formin
Identifier: 20.2.2.6.2
Parent bin: Cytoskeleton organisation > microfilament network > actin polymerisation > formin actin filament elongation factor activities
